Organism: Salsuginibacillus halophilus. Proteins placed by automatic annotation (unreviewed entries).

Sub-pathway: UDP-N-acetyl-alpha-D-glucosamine from N-acetyl-alpha-D-glucosamine 1-phosphate
Step 1 of 1: UDP-N-acetylglucosamine diphosphorylase (EC 2.7.7.23); glucosamine-1-phosphate N-acetyltransferase (EC 2.3.1.157). Genes: glmU (B0H94_11727, A0A2P8H7Q5)
  N-acetyl-alpha-D-glucosamine 1-phosphate + UTP + H(+) = UDP-N-acetyl-alpha-D-glucosamine + diphosphate [RHEA:13509]
  alpha-D-glucosamine 1-phosphate + acetyl-CoA = N-acetyl-alpha-D-glucosamine 1-phosphate + CoA + H(+) [RHEA:13725]

Pathway: UDP-N-acetyl-alpha-D-glucosamine biosynthesis (nucleotide-sugar biosynthesis) in Salsuginibacillus halophilus.
